Purine salvage in Kaistia 32K

Genome GCF_016629525.1 (Alphaproteobacteria); 3 of 5 orthologous groups present.

- XapA, Purine nucleoside phosphorylase (COG0005; EC 2.4.2.1): K32_RS16290 (WP_201400531.1, 292 aa), K32_RS23090 (WP_201404632.1, 260 aa)
  (1) a purine D-ribonucleoside + phosphate = a purine nucleobase + alpha-D-ribose 1-phosphate. (2) a purine 2'-deoxy-D-ribonucleoside + phosphate = a purine nucleobase + 2-deoxy-alpha-D-ribose 1-phosphate
- Apt, Adenine/guanine phosphoribosyltransferases (COG0503; EC 2.4.2.7): K32_RS14065 (WP_201404495.1, 165 aa), K32_RS16285 (WP_201400530.1, 180 aa)
  AMP + diphosphate = 5-phospho-alpha-D-ribose 1-diphosphate + adenine
- HptA, Hypoxanthine-guanine phosphoribosyltransferase (COG0634; EC 2.4.2.8): K32_RS19645 (WP_201401125.1, 179 aa)
  IMP + diphosphate = hypoxanthine + 5-phospho-alpha-D-ribose 1-diphosphate
Not found in this genome: DeoD (COG0813), Hpt1 (COG2236)
